Organism: Deinococcus humi. Proteins placed by automatic annotation (unreviewed entries).

Sub-pathway: (R)-pantoate from 3-methyl-2-oxobutanoate
Step 1 of 2: 3-methyl-2-oxobutanoate hydroxymethyltransferase (EC 2.1.2.11). Genes: panB (HNQ08_002423, A0A7W8JUS1)
  (6R)-5,10-methylene-5,6,7,8-tetrahydrofolate + 3-methyl-2-oxobutanoate + H2O = 2-dehydropantoate + (6S)-5,6,7,8-tetrahydrofolate [RHEA:11824]
Step 2 of 2: 2-dehydropantoate 2-reductase (EC 1.1.1.169). Genes: HNQ08_004022 (A0A7W8JXE5)
  (R)-pantoate + NADP(+) = 2-dehydropantoate + NADPH + H(+) [RHEA:16233]

Sub-pathway: (R)-pantothenate from (R)-pantoate and beta-alanine
Step 1 of 1: pantoate--beta-alanine ligase (AMP-forming) (EC 6.3.2.1). Genes: panC (HNQ08_001303, A0A7W8NEX6)
  (R)-pantoate + beta-alanine + ATP = (R)-pantothenate + AMP + diphosphate + H(+) [RHEA:10912]

Pathway: (R)-pantothenate biosynthesis (cofactor biosynthesis) in Deinococcus humi.
